MapMan bin: Cell cycle organisation > mitosis and meiosis > meiotic recombination > meiotic initiation > chromosome axis protein (ASY3)
Species: Setaria italica
Database: MapMan bin assignment (PLAZA 5.0)
Identifier: 13.3.5.1.5
Parent bin: Cell cycle organisation > mitosis and meiosis > meiotic recombination > meiotic initiation

Genes assigned to this bin (1):
- Seita.9G258800
